EMBL GEMs Anaerobacillus arseniciselenatis DSM 15340: Exchange and demand reactions
Organism: Anaerobacillus arseniciselenatis DSM 15340
165 reactions.

Boundary reactions, extracellular space, both ways: (S)-Propane-1,2-diol; H2O; H+; Bicarbonate; 2-Phosphoglycolate; L-Leucine; 3 Hydroxyphenylacetic acid; 3-Methylbutanoic acid; L-alanine-D-glutamate-meso-2,6-diaminoheptanedioate; 4-Aminobenzoate; 4-Hydroxybenzaldehyde; 4-Hydroxy-benzyl alcohol; L-Alanine; Chloride; 5-Methylthio-D-ribose; Dextrin; L-Arabinose; L Arabinitol; 4-Aminobutanoate; Acetoacetate; Acetaldehyde; N-Acetyl-D-glucosamine; Acetate; Choline; Phosphate; R Acetoin; Inosine; Ammonium; 2-Oxoglutarate; L-Malate; D-Alanyl-D-alanine; D-Alanine; Glycine; L-Serine; L-Threonine; L-Arginine; Allantoin; Cys-Gly; Maltose; Maltotriose; N-Acetyl-D-glucosamine(anhydrous)N-Acetylmuramic acid; D Arabinose; Fe3+; L-Lysine; Ornithine; L-Phenylalanine; Arsenite; Arsenate; Potassium; L-Proline; Beta-Alanine; Methanol; Butanol; Butyrate (n-C4:0); Benzaldehyde; Benzoate; Calcium; 1,5-Diaminopentane; Chorismate; Citrate; Magnesium; Mn2+; Co2+; Zinc; Succinate; Formate; Oxalate; CO2; P-Cresol; Cu2+; O2; Cytidine; Decanoate (n-C10:0); Deoxycytidine; 2-Dehydro-3-deoxy-D-gluconate; Dihydroxyacetone; D-Lactate; D-Serine; D-Galacturonate; Ethanolamine; Ethanol; H2; Fe2+; Enterochelin; Fe-enterobactin; D-Fructose; Fumarate; Glycerophosphoglycerol; D-Galactose; D-Galactonate; D-Galactarate; Galactitol; D-Gluconate; D Gluconate; D-Glucuronate; Glycerol 3-phosphate; Glycine betaine; Glycerol; Guanine; Hydrogen sulfide; Protoheme; L-Histidine; Hypoxanthine; Indole 3 acetaldehyde; L-Idonate; L-Isoleucine; L-Lactate; D-Malate; Maltoheptaose; D-Mannose 6-phosphate; Two linked disacharide pentapeptide murein units (uncrosslinked, middle of chain); Two disacharide linked murein units, pentapeptide crosslinked tetrapeptide (A2pm->D-ala) (middle of chain); Two disacharide linked murein units, pentapeptide corsslinked tripeptide (A2pm->A2pm) (middle of chain); Three linked disacharide pentapeptide murein units (uncrosslinked, middle of chain); Three disacharide linked murein units (pentapeptide crosslinked tetrapeptide (A2pm->D-ala) tetrapeptide corsslinked tetrapeptide (A2pm->D-ala)) (middle of chain); Two disacharide linked murein units, tetrapeptide corsslinked tetrapeptide (A2pm->D-ala) (middle of chain); Three disacharide linked murein units (tetrapeptide crosslinked tetrapeptide (A2pm->D-ala) & tetrapeptide corsslinked tetrapeptide (A2pm->D-ala)) (middle of chain); Two linked disacharide pentapeptide and tetrapeptide murein units (uncrosslinked, middle of chain); Two linked disacharide tetrapeptide murein units (uncrosslinked, middle of chain); Two linked disacharide tetrapeptide and tripeptide murein units (uncrosslinked, middle of chain); Two linked disacharide pentapeptide and tripeptide murein units (uncrosslinked, middle of chain); Molybdate; Undecaprenyl-diphospho-N-acetylmuramoyl-(N-acetylglucosamine)-L-ala-D-glu-meso-2,6-diaminopimeloyl-D-ala-D-ala; Undecaprenyl diphosphate; Methanesulfonate; Nitrous oxide; Nitrogen; Nitrite; Nitrate; Uridine; Undecaprenyl diphosphate galactose-rhamnose-mannose-abequose-acetyl; Octanoate (n-C8:0); (R)-Pantothenate; Propionate (n-C3:0); 1-Propanol; Pullulan (n=1200 repeat units, alpha-1,4 and alph-1,6 bounds); Pyridoxine; Pyruvate; Sulfate; L-Tryptophan; L-Tyrosine; L-Valine; Spermidine; Salmochelin-S4-Fe-III; Salmochelin-S4; D-Sorbitol; Sulfite; Sulfur; Sucrose; L-tartrate.
Boundary reactions, extracellular space, both ways: Thiamin; Thymidine; Toluene; Trehalose; Thiosulfate; Tetradecenoate (n-C14:1); Undecaprenyl phosphate; Uracil; Xanthine; Xanthosine; D-Xylose.
Boundary reactions, cytosol, leaves the system: 2-Octaprenyl-6-hydroxyphenol; 5'-deoxyribose; Bis-molybdopterin guanine dinucleotide; Siroheme.